Organism: Citrus clementina
Source: MapMan bin assignment (PLAZA 5.0)

Genes assigned to this bin (5):
- LOC18056161 (probable glutamate carboxypeptidase LAMP1)
- LOC18044095 (endoplasmic reticulum metallopeptidase 1)
- LOC18037990 (probable glutamate carboxypeptidase AMP1)
- LOC18045432 (endoplasmic reticulum metallopeptidase 1)
- Ciclev10030885m.g

MapMan bin: Protein homeostasis > proteolysis > metallopeptidase activities > carboxypeptidase activities > M28-class carboxypeptidase
Identifier: 19.4.5.7.3
Parent bin: Protein homeostasis > proteolysis > metallopeptidase activities > carboxypeptidase activities
